# Protein homeostasis > ubiquitin-proteasome system > N-degron pathways > Arg/N-degron pathway > N-terminal modification > cysteine oxidase (PCO)

Organism: Saccharum spontaneum
Source: MapMan bin assignment (PLAZA 5.0)

Genes assigned to this bin (24):
Sspon.01G0024470-3C Sspon.02G0012670-1P Sspon.03G0022590-2C Sspon.02G0031810-2B Sspon.03G0045650-1D Sspon.07G0000300-2B Sspon.02G0031810-4D Sspon.01G0024470-1A Sspon.07G0000300-1A Sspon.02G0031810-1A Sspon.01G0024470-2B Sspon.03G0022590-1A Sspon.02G0031810-3C Sspon.03G0006110-2C Sspon.03G0006110-1A Sspon.02G0012670-2C Sspon.01G0024470-4D Sspon.03G0006110-3D Sspon.02G0038820-2C Sspon.02G0038820-1B Sspon.02G0012670-1A Sspon.07G0000300-4D Sspon.02G0012670-3D Sspon.07G0000300-3C

Identifier: 19.2.1.2.1.1
Parent bin: Protein homeostasis > ubiquitin-proteasome system > N-degron pathways > Arg/N-degron pathway > N-terminal modification
